IMP biosynthesis via de novo pathway in Nocardia gamkensis

Class: Purine metabolism. Proteins placed by automatic annotation (unreviewed entries).

Sub-pathway: IMP from 5-formamido-1-(5-phospho-D-ribosyl)imidazole-4-carboxamide
Step 1 of 1: IMP cyclohydrolase (EC 3.5.4.10); phosphoribosylaminoimidazolecarboxamide formyltransferase (EC 2.1.2.3). Genes: purH (HGB38_04915, A0A7X6L0K3)
  IMP + H2O = 5-formamido-1-(5-phospho-D-ribosyl)imidazole-4-carboxamide [RHEA:18445]
  (6R)-10-formyltetrahydrofolate + 5-amino-1-(5-phospho-beta-D-ribosyl)imidazole-4-carboxamide = 5-formamido-1-(5-phospho-D-ribosyl)imidazole-4-carboxamide + (6S)-5,6,7,8-tetrahydrofolate [RHEA:22192]

Sub-pathway: N(1)-(5-phospho-D-ribosyl)glycinamide from 5-phospho-alpha-D-ribose 1-diphosphate
Step 1 of 2: amidophosphoribosyltransferase (EC 2.4.2.14). Genes: purF (HGB38_22425, A0A7X6L6Y1)
  5-phospho-beta-D-ribosylamine + L-glutamate + diphosphate = 5-phospho-alpha-D-ribose 1-diphosphate + L-glutamine + H2O [RHEA:14905]
Step 2 of 2: phosphoribosylamine--glycine ligase (EC 6.3.4.13). Genes: purD (HGB38_22550, A0A7X6R4Y1)
  5-phospho-beta-D-ribosylamine + glycine + ATP = N(1)-(5-phospho-beta-D-ribosyl)glycinamide + ADP + phosphate + H(+) [RHEA:17453]

Sub-pathway: N(2)-formyl-N(1)-(5-phospho-D-ribosyl)glycinamide from N(1)-(5-phospho-D-ribosyl)glycinamide (10-formyl THF route)
Step 1 of 1: phosphoribosylglycinamide formyltransferase 1 (EC 2.1.2.2). Genes: purN (HGB38_04920, A0A7X6L0R0)
  N(1)-(5-phospho-beta-D-ribosyl)glycinamide + (6R)-10-formyltetrahydrofolate = N(2)-formyl-N(1)-(5-phospho-beta-D-ribosyl)glycinamide + (6S)-5,6,7,8-tetrahydrofolate + H(+) [RHEA:15053]

Sub-pathway: 5-amino-1-(5-phospho-D-ribosyl)imidazole from N(2)-formyl-N(1)-(5-phospho-D-ribosyl)glycinamide
Step 1 of 2: phosphoribosylformylglycinamidine synthase (EC 6.3.5.3). Genes: purL (HGB38_22455, A0A7X6L6V2), purS (HGB38_22485, A0A7X6L751)
  N(2)-formyl-N(1)-(5-phospho-beta-D-ribosyl)glycinamide + L-glutamine + ATP + H2O = 2-formamido-N(1)-(5-O-phospho-beta-D-ribosyl)acetamidine + L-glutamate + ADP + phosphate + H(+) [RHEA:17129]
Step 1 of 2: phosphoribosylformylglycinamidine synthase (EC 6.3.5.3); glutaminase (EC 3.5.1.2). Genes: purQ (HGB38_22480, A0A7X6R542)
  N(2)-formyl-N(1)-(5-phospho-beta-D-ribosyl)glycinamide + L-glutamine + ATP + H2O = 2-formamido-N(1)-(5-O-phospho-beta-D-ribosyl)acetamidine + L-glutamate + ADP + phosphate + H(+) [RHEA:17129]
  L-glutamine + H2O = L-glutamate + NH4(+) [RHEA:15889]
Step 2 of 2: phosphoribosylformylglycinamidine cyclo-ligase (EC 6.3.3.1). Genes: purM (HGB38_22400, A0A7X6R4X1)
  2-formamido-N(1)-(5-O-phospho-beta-D-ribosyl)acetamidine + ATP = 5-amino-1-(5-phospho-beta-D-ribosyl)imidazole + ADP + phosphate + H(+) [RHEA:23032]

Sub-pathway: 5-amino-1-(5-phospho-D-ribosyl)imidazole-4-carboxylate from 5-amino-1-(5-phospho-D-ribosyl)imidazole (N5-CAIR route)
Step 1 of 2: 5-(carboxyamino)imidazole ribonucleotide synthase (EC 6.3.4.18). Genes: purK (HGB38_24565, A0A7X6L7M1)
  5-amino-1-(5-phospho-beta-D-ribosyl)imidazole + hydrogencarbonate + ATP = 5-carboxyamino-1-(5-phospho-D-ribosyl)imidazole + ADP + phosphate + 2 H(+) [RHEA:19317]
Step 2 of 2: 5-(carboxyamino)imidazole ribonucleotide mutase (EC 5.4.99.18). Genes: purE (HGB38_24570, A0A7X6L7S9)
  5-carboxyamino-1-(5-phospho-D-ribosyl)imidazole + H(+) = 5-amino-1-(5-phospho-D-ribosyl)imidazole-4-carboxylate [RHEA:13193]

Sub-pathway: 5-amino-1-(5-phospho-D-ribosyl)imidazole-4-carboxamide from 5-amino-1-(5-phospho-D-ribosyl)imidazole-4-carboxylate
Step 1 of 2: phosphoribosylaminoimidazolesuccinocarboxamide synthase (EC 6.3.2.6). Genes: purC (HGB38_32130, A0A7X6LAC4)
  5-amino-1-(5-phospho-D-ribosyl)imidazole-4-carboxylate + L-aspartate + ATP = (2S)-2-[5-amino-1-(5-phospho-beta-D-ribosyl)imidazole-4-carboxamido]succinate + ADP + phosphate + 2 H(+) [RHEA:22628]
Step 2 of 2: adenylosuccinate lyase (EC 4.3.2.2). Genes: HGB38_22530 (A0A7X6L6W6)
  (2S)-2-[5-amino-1-(5-phospho-beta-D-ribosyl)imidazole-4-carboxamido]succinate = 5-amino-1-(5-phospho-beta-D-ribosyl)imidazole-4-carboxamide + fumarate [RHEA:23920]
  N(6)-(1,2-dicarboxyethyl)-AMP = fumarate + AMP [RHEA:16853]

Sub-pathway: formate from 10-formyl-5,6,7,8-tetrahydrofolate
Step 1 of 1: formyltetrahydrofolate deformylase (EC 3.5.1.10). Genes: purU (HGB38_13170, A0A7X6L3Q9)
  (6R)-10-formyltetrahydrofolate + H2O = (6S)-5,6,7,8-tetrahydrofolate + formate + H(+) [RHEA:19833]
